Organism: Crucibulum laeve. Proteins placed by automatic annotation (unreviewed entries).

Sub-pathway: thiamine diphosphate from thiamine
Step 1 of 1: thiamine diphosphokinase (EC 2.7.6.2). Genes: BDQ12DRAFT_628203 (A0A5C3M7B8)
  thiamine + ATP = thiamine diphosphate + AMP + H(+) [RHEA:11576]

Sub-pathway: thiamine phosphate from 4-amino-2-methyl-5-diphosphomethylpyrimidine and 4-methyl-5-(2-phosphoethyl)-thiazole
Step 1 of 1: thiamine phosphate synthase (EC 2.5.1.3); hydroxyethylthiazole kinase (EC 2.7.1.50). Genes: BDQ12DRAFT_6086 (A0A5C3MSA2)
  2-(2-carboxy-4-methylthiazol-5-yl)ethyl phosphate + 4-amino-2-methyl-5-(diphosphooxymethyl)pyrimidine + 2 H(+) = thiamine phosphate + CO2 + diphosphate [RHEA:47848]
  4-methyl-5-(2-phosphooxyethyl)-thiazole + 4-amino-2-methyl-5-(diphosphooxymethyl)pyrimidine + H(+) = thiamine phosphate + diphosphate [RHEA:22328]
  2-[(2R,5Z)-2-carboxy-4-methylthiazol-5(2H)-ylidene]ethyl phosphate + 4-amino-2-methyl-5-(diphosphooxymethyl)pyrimidine + 2 H(+) = thiamine phosphate + CO2 + diphosphate [RHEA:47844]
  5-(2-hydroxyethyl)-4-methylthiazole + ATP = 4-methyl-5-(2-phosphooxyethyl)-thiazole + ADP + H(+) [RHEA:24212]

Pathway: thiamine diphosphate biosynthesis (cofactor biosynthesis) in Crucibulum laeve.
